A KEGG organism pathway
Organism: Pluralibacter gergoviae (Prokaryotes > Bacteria > Enterobacteria > Pluralibacter)
Genes are placed on KEGG's reference pathway by orthology. The organism may not use every step.

Reactions:
2-Aminomuconate semialdehyde => 2-Aminomuconate. 2-Aminomuconate semialdehyde + NAD+ + H2O <=> 2-Aminomuconate + H+ + NADH (R03889, EC 1.2.1.32). Catalysed by aminomuconate-semialdehyde/2-hydroxymuconate-6-semialdehyde dehydrogenase: LG71_12245.
3-Hydroxyanthranilate => Cinnavalininate. 2 3-Hydroxyanthranilate + 4 Oxygen <=> Cinnavalininate + 2 Superoxide + 2 Hydrogen peroxide + 2 H+ (R02670, EC 1.11.1.21, 1.11.1.6). Catalysed by catalase: katE (LG71_18360); catalase-peroxidase: LG71_04710.
Indolepyruvate => Indole-3-acetaldehyde. Indolepyruvate <=> Indole-3-acetaldehyde + CO2 (R01974, EC 4.1.1.74). Catalysed by indolepyruvate decarboxylase: LG71_11480.
Indole-3-acetaldehyde => Indole-3-acetate. Indole-3-acetaldehyde + NAD+ + H2O <=> Indole-3-acetate + NADH + H+ (R02678, EC 1.2.1.3). Catalysed by aldehyde dehydrogenase (NAD+): LG71_16175.
2-Oxoadipate => Glutaryl-CoA. 2-Oxoadipate + CoA + NAD+ <=> Glutaryl-CoA + CO2 + NADH + H+ (R01933, EC 1.2.1.-). Catalysed by dihydrolipoyl dehydrogenase: LG71_24490; 2-oxoglutarate dehydrogenase E2 component (dihydrolipoamide succinyltransferase): LG71_21260.
Crotonoyl-CoA => (S)-3-Hydroxybutanoyl-CoA. (S)-3-Hydroxybutanoyl-CoA <=> Crotonoyl-CoA + H2O (R03026, EC 4.2.1.17). Catalysed by enoyl-CoA hydratase: LG71_17835; 3-hydroxyacyl-CoA dehydrogenase / enoyl-CoA hydratase / 3-hydroxybutyryl-CoA epimerase: fadJ (LG71_11565); 3-hydroxyacyl-CoA dehydrogenase / enoyl-CoA hydratase / 3-hydroxybutyryl-CoA epimerase / enoyl-CoA isomerase: fadB (LG71_05240).
(S)-3-Hydroxybutanoyl-CoA => Acetoacetyl-CoA. (S)-3-Hydroxybutanoyl-CoA + NAD+ <=> Acetoacetyl-CoA + NADH + H+ (R01975, EC 1.1.1.35). Catalysed by 3-hydroxyacyl-CoA dehydrogenase / enoyl-CoA hydratase / 3-hydroxybutyryl-CoA epimerase: fadJ; 3-hydroxyacyl-CoA dehydrogenase / enoyl-CoA hydratase / 3-hydroxybutyryl-CoA epimerase / enoyl-CoA isomerase: fadB.
Acetoacetyl-CoA => Acetyl-CoA. 2 Acetyl-CoA <=> CoA + Acetoacetyl-CoA (R00238, EC 2.3.1.9). Catalysed by acetyl-CoA C-acetyltransferase: LG71_09045, LG71_14350.
5-Hydroxyindoleacetaldehyde => 5-Hydroxyindoleacetate. 5-Hydroxyindoleacetaldehyde + NAD+ + H2O <=> 5-Hydroxyindoleacetate + H+ + NADH (R04903, EC 1.2.1.3). Catalysed by aldehyde dehydrogenase (NAD+): LG71_16175.

The pathway described above: Tryptophan metabolism - Pluralibacter gergoviae
KEGG pathway pge00380
Class: Metabolism > Amino acid metabolism
